A KEGG organism pathway
Organism: Corynebacterium argentoratense (Prokaryotes > Bacteria > Actinomycetota > Corynebacterium)
The steps and any description are KEGG's general ones. This genome's genes are matched to them by orthology.

## Reaction sequence 1
1. D-Glucose 1-phosphate => dTDP-glucose. dTTP + D-Glucose 1-phosphate <=> Diphosphate + dTDP-glucose (R02328, EC 2.7.7.24). Catalysed by glucose-1-phosphate thymidylyltransferase: CARG_00740.
2. dTDP-glucose => dTDP-4-oxo-6-deoxy-D-glucose. dTDP-glucose <=> dTDP-4-oxo-6-deoxy-D-glucose + H2O (R06513, EC 4.2.1.46). Catalysed by dTDP-glucose 4,6-dehydratase: CARG_00730.
3. dTDP-4-oxo-6-deoxy-D-glucose <=> dTDP-4-dehydro-beta-L-rhamnose (R06514, EC 5.1.3.13). Catalysed by dTDP-4-dehydrorhamnose 3,5-epimerase/reductase: CARG_00735.
4. dTDP-4-dehydro-beta-L-rhamnose => dTDP-L-rhamnose. dTDP-L-rhamnose + NADP+ <=> dTDP-4-dehydro-beta-L-rhamnose + NADPH + H+ (R02777, EC 1.1.1.133). Catalysed by dTDP-4-dehydrorhamnose 3,5-epimerase/reductase: CARG_00735.

## Compounds on the reference map, across all species
D-Glucose 1-phosphate; dTDP-4-dehydro-beta-L-rhamnose; dTDP-glucose; dTDP-6-deoxy-beta-L-talose; dTDP-L-rhamnose; dTDP-4-amino-4,6-dideoxy-D-glucose; dTDP-D-glucuronate; dTDP-3,4-dioxo-2,6-dideoxy-D-glucose; dTDP-D-fucose; dTDP-4-dimethylamino-4,6-dideoxy-5-C-methyl-D-allose; dTDP-4-oxo-5-C-methyl-L-rhamnose; dTDP-4-amino-4,6-dideoxy-5-C-methyl-D-allose; dTDP-4-oxo-6-deoxy-D-glucose; dTDP-3-oxo-6-deoxy-D-glucose; dTDP-3-oxo-4,6-dideoxy-D-glucose; dTDP-3-amino-3,4,6-trideoxy-D-glucose; dTDP-D-desosamine; dTDP-6-deoxy-D-allose; dTDP-3-methyl-4-oxo-2,6-dideoxy-L-allose; dTDP-L-mycarose; Maltol; dTDP-L-megosamine; dTDP-L-olivose; dTDP-L-oleandrose; dTDP-4-oxo-2,6-dideoxy-D-glucose; dTDP-3-amino-3,6-dideoxy-D-glucose; dTDP-4-oxo-6-deoxy-D-allose; dTDP-4-oxo-2,6-dideoxy-L-mannose; dTDP-4-oxo-2,6-dideoxy-D-allose; dTDP-D-mycaminose; dTDP-3-amino-2,3,6-trideoxy-4-keto-D-glucose; dTDP-5-dimethyl-L-lyxose; dTDP-3-oxo-2,6-dideoxy-D-glucose; dTDP-2,6-dideoxy-D-kanosamine; dTDP-D-angolosamine; dTDP-4-oxo-2,3,6-trideoxy-D-glucose; dTDP-4-amino-2,3,4,6-tetradeoxy-D-glucose; dTDP-D-forosamine; dTDP-3-methyl-4-oxo-2,6-dideoxy-D-glucose; dTDP-3-amino-3,6-dideoxy-alpha-D-galactopyranose; dTDP-3-dimethylamino-3,6-dideoxy-alpha-D-galactopyranose; dTDP-3-dehydro-6-deoxy-alpha-D-galactopyranose; dTDP-3-acetamido-3,6-dideoxy-alpha-D-galactopyranose; dTDP-alpha-D-fucofuranose; dTDP-3-O-methyl-4-oxo-2,6-dideoxy-L-mannose; dTDP-3-N,N-dimethylamino-2,3,6-trideoxy-4-keto-D-glucose; dTDP-3-N,N-dimethylamino-4-oxo-2,3,6-trideoxy-L-allose; dTDP-4-hydroxyamino-4,6-dideoxy-alpha-D-glucose; dTDP-4-deoxy-4-thio-alpha-D-digitoxose; dTDP-3-O-methyl-beta-L-rhamnose; dTDP-4-oxo-alpha-D-xylose; dTDP-4-oxo-2-deoxy-alpha-D-pentos-2-ene; dTDP-4-oxo-2-deoxy-beta-L-xylose; dTDP-4-amino-2,4-dideoxy-beta-L-xylose; dTDP-4-methylamino-2,4-dideoxy-beta-L-xylose; dTDP-4-ethylamino-3-O-methyl-2,4-dideoxy-L-threo-pentopyranose; dTDP-3-methyl-4-oxo-alpha-D-ribopyranose; dTDP-madurosamine

This pathway is Polyketide sugar unit biosynthesis - Corynebacterium argentoratense.
KEGG pathway caz00523
Class: Metabolism > Metabolism of terpenoids and polyketides

## Modules complete in this genome
dTDP-L-Rha biosynthesis, Glc-1P => dTDP-L-Rha (M00793)

## Related pathways
Novobiocin biosynthesis; Amino sugar and nucleotide sugar metabolism; Streptomycin biosynthesis
